Organism: Kordia periserrulae. Proteins placed by automatic annotation (unreviewed entries).

Sub-pathway: thiamine diphosphate from thiamine phosphate
Step 1 of 1: thiamine-phosphate kinase (EC 2.7.4.16). Genes: thiL (C8N46_101616, A0A2T6C6V9)
  thiamine phosphate + ATP = thiamine diphosphate + ADP [RHEA:15913]

Pathway: thiamine diphosphate biosynthesis (cofactor biosynthesis) in Kordia periserrulae.
